Adrenergic signaling in cardiomyocytes - Acanthisitta chloris (rifleman)
KEGG pathway achl04261
Organism: Acanthisitta chloris (rifleman) (Eukaryotes > Animals > Birds > Passeriformes)
The steps and any description are KEGG's general ones. This genome's genes are matched to them by orthology.
Class: Organismal Systems > Circulatory system

## Interactions and regulation (reference wiring, genes placed by orthology)
Key: -> activation, -| inhibition, => induced expression, =| repressed expression, --- binding, -+- dissociation, ..> indirect effect, -/- lost interaction, ... state change.
L-Noradrenaline -> ADRB2
L-Adrenaline -> ADRB2
Isoproterenol -> ADRB2
KCNK2 --- POPDC1/POPDC2/POPDC3
3',5'-Cyclic AMP -> 103804251 [PKA]; POPDC1/POPDC2/POPDC3
103804251 [PKA] -> ATP1B4 group (ATP1B4, ATP1B3, ATP1B1, 103799318 [ATP1A]); SLC9A1; KCNQ1/103806070 [KCNQ1]/103807047 [KCNE1]; ATP2B1/103806491 [ATP2B]; SLC8A3/103808980 [SLC8A]; SCN4B/103804771 [SCN5A]; CACNA1C group (CACNA1C, CACNA1D, CACNA1S, CACNG1, CACNG2, CACNG3, CACNG4, CACNG5, 103799219 [CACNB4], 103797268 [CACNA2D4]); RYR2; PLN (phosphorylation)
PLN --- 103799250 [ATP2A]/103804453 [ATP2A]
PPP2R2A group (PPP2R2A, PPP2R2C, PPP2R3B, PPP2R3C, PPP2R3A, PPP2R5A, PPP2R5C, PPP2R5D, PPP2R5E, 103799810 [PPP2C], 103806196 [PPP2C], 103798431 [PPP2R2]) -| CACNA1C group; RYR2 (dephosphorylation)
Calcium cation -> CALML4 group (CALML4, CALM2, 103799168 [CALM], 103803500 [CALM]); RYR2
CALML4 group -> CAMK2A/103806955 [CAMK2]
CAMK2A/103806955 [CAMK2] -> SCN4B/103804771 [SCN5A]; CACNA1C group; RYR2 (phosphorylation)
PPP1CA/PPP1CC/PPP1CB -| CACNA1C group; RYR2 (dephosphorylation)
Calcium cation --- TNNC1
TNNC1 --- TNNT2
TNNT2 -+- 103798007 [ACTC1]
103798007 [ACTC1] --- MYL2 group (MYL2, 103799095 [MYH6_7], 103800317 [MYH6_7], 103801019 [MYL3], 103807735 [MYL4])
PPP1CA/PPP1CC/PPP1CB -> PLN (dephosphorylation)
L-Noradrenaline -> ADRA1A/ADRA1B/ADRA1D
ADRA1A/ADRA1B/ADRA1D -> 103801589 [GNAQ]
103801589 [GNAQ] -> PLCB1/PLCB4/PLCB2
PLCB1/PLCB4/PLCB2 -> Diacylglycerol; D-myo-Inositol 1,4,5-trisphosphate
Diacylglycerol -> 103804704 [PRKCA]
L-Adrenaline -> ADRA1A/ADRA1B/ADRA1D
AGT -> AGTR1/AGTR2
AGTR1/AGTR2 -> 103801589 [GNAQ]
TPM3 group (TPM3, 103797610 [TPM1], 103811390 [TPM2], 103811008 [TPM4]) --- 103798007 [ACTC1]
Calcium cation -> 103804704 [PRKCA]

## Genes
ADRB2 (103798728): beta-2 adrenergic receptor [K04142]
ADCY1 (103807063): adenylate cyclase type 1 [K08041; EC 4.6.1.1]
ADCY5 (103808844): LOW QUALITY PROTEIN: adenylate cyclase type 5 [K08045; EC 4.6.1.1]
ADCY7 (103800785): LOW QUALITY PROTEIN: adenylate cyclase type 7 [K08047; EC 4.6.1.1]
ADCY8 (103803525): adenylate cyclase type 8 [K08048; EC 4.6.1.1]
ADCY9 (103811434): adenylate cyclase type 9 [K08049; EC 4.6.1.1]
POPDC1 (103797148): LOW QUALITY PROTEIN: blood vessel epicardial substance [K21108]
POPDC2 (103807684): popeye domain-containing protein 2 isoform X1 [K26206]
POPDC3 (103799581): popeye domain-containing protein 3 [K26207]
KCNK2 (103798264): potassium channel subfamily K member 2 [K04913]
103804251: cAMP-dependent protein kinase catalytic subunit beta [K04345; EC 2.7.11.11]
103799318: sodium/potassium-transporting ATPase subunit alpha-1 [K01539; EC 7.2.2.13]
ATP1B4 (103799630): protein ATP1B4 [K01540]
ATP1B3 (103803047): sodium/potassium-transporting ATPase subunit beta-3 [K01540]
ATP1B1 (103803409): sodium/potassium-transporting ATPase subunit beta-1 [K01540]
SLC9A1 (103810670): LOW QUALITY PROTEIN: sodium/hydrogen exchanger 1 [K05742]
KCNQ1 (103801882): potassium voltage-gated channel subfamily KQT member 1 [K04926]
103806070: potassium voltage-gated channel subfamily KQT member 1 [K04926]
103807047: potassium voltage-gated channel subfamily E member 1-like [K04894]
103806491: plasma membrane calcium-transporting ATPase 2 isoform X1 [K05850; EC 7.2.2.10]
ATP2B1 (103807580): plasma membrane calcium-transporting ATPase 1 isoform X1 [K05850; EC 7.2.2.10]
103808980: sodium/calcium exchanger 1 [K05849]
SLC8A3 (103809789): sodium/calcium exchanger 3 isoform X1 [K05849]
103804771: sodium channel protein type 5 subunit alpha-like [K04838]
SCN4B (103798471): sodium channel subunit beta-4 [K04848]
CACNA1C (103806638): LOW QUALITY PROTEIN: voltage-dependent L-type calcium channel subunit alpha-1C [K04850]
CACNA1D (103802711): LOW QUALITY PROTEIN: voltage-dependent L-type calcium channel subunit alpha-1D [K04851]
CACNA1S (103797159): voltage-dependent L-type calcium channel subunit alpha-1S [K04857]
103799219: voltage-dependent L-type calcium channel subunit beta-4 [K04865]
103797268: voltage-dependent calcium channel subunit alpha-2/delta-4-like [K04861]
CACNG1 (103805875): voltage-dependent calcium channel gamma-1 subunit [K04866]
CACNG2 (103805859): voltage-dependent calcium channel gamma-2 subunit [K04867]
CACNG3 (103798265): LOW QUALITY PROTEIN: voltage-dependent calcium channel gamma-3 subunit [K04868]
CACNG4 (103805876): voltage-dependent calcium channel gamma-4 subunit [K04869]
CACNG5 (103800423): voltage-dependent calcium channel gamma-5 subunit [K04870]
103799168: LOW QUALITY PROTEIN: calmodulin-A-like [K02183]
103803500: calmodulin [K02183]
CALML4 (103804201): calmodulin-like protein 4 [K02183]
CALM2 (103807630): calmodulin [K02183]
CAMK2A (103802090): calcium/calmodulin-dependent protein kinase type II subunit alpha isoform X1 [K04515; EC 2.7.11.17]
103806955: calcium/calmodulin-dependent protein kinase type II subunit gamma-like [K04515; EC 2.7.11.17]
RYR2 (103797554): ryanodine receptor 2 [K04962]
103799810: serine/threonine-protein phosphatase 2A catalytic subunit alpha isoform [K04382; EC 3.1.3.16]
103806196: serine/threonine-protein phosphatase 2A catalytic subunit beta isoform [K04382; EC 3.1.3.16]
103798431: serine/threonine-protein phosphatase 2A 55 kDa regulatory subunit [K04354]
PPP2R2A (103798754): serine/threonine-protein phosphatase 2A 55 kDa regulatory subunit [K04354]
PPP2R2C (103809508): protein phosphatase 2, regulatory subunit B, gamma [K04354]
PPP2R3B (103807981): serine/threonine-protein phosphatase 2A regulatory subunit B'' subunit beta [K11583]
PPP2R3C (103809262): serine/threonine-protein phosphatase 2A regulatory subunit B'' subunit gamma [K11583]
PPP2R3A (103812211): serine/threonine-protein phosphatase 2A regulatory subunit B'' subunit alpha [K11583]
PPP2R5A (103799059): serine/threonine-protein phosphatase 2A 56 kDa regulatory subunit alpha isoform [K11584]
PPP2R5C (103801135): serine/threonine-protein phosphatase 2A 56 kDa regulatory subunit gamma isoform [K11584]
PPP2R5D (103803273): serine/threonine-protein phosphatase 2A 56 kDa regulatory subunit delta isoform isoform X1 [K11584]
PPP2R5E (103805862): serine/threonine-protein phosphatase 2A 56 kDa regulatory subunit epsilon isoform isoform X1 [K11584]
PPP1CA (103806086): serine/threonine-protein phosphatase PP1-alpha catalytic subunit [K06269; EC 3.1.3.16]
PPP1CC (103806390): serine/threonine-protein phosphatase PP1-gamma catalytic subunit [K06269; EC 3.1.3.16]
PPP1CB (103807823): LOW QUALITY PROTEIN: serine/threonine-protein phosphatase PP1-beta catalytic subunit [K06269; EC 3.1.3.16]
TNNC1 (103807362): troponin C, slow skeletal and cardiac muscles [K05865]
TNNT2 (103798230): troponin T, cardiac muscle [K12045]
103797610: tropomyosin alpha-3 chain-like [K10373]
103811390: tropomyosin alpha-4 chain [K10374]
TPM3 (103806137): tropomyosin alpha-3 chain isoform X1 [K09290]
103811008: LOW QUALITY PROTEIN: tropomyosin alpha-1 chain-like [K10375]
103798007: actin, alpha cardiac muscle 1 [K12314]
103799095: myosin-6 [K17751]
103800317: myosin-7 [K17751]
MYL2 (103805085): myosin regulatory light chain 2, ventricular/cardiac muscle isoform [K10351]
103801019: myosin light chain 1, cardiac muscle [K12749]
103807735: myosin light chain, embryonic-like [K12750]
PLN (103798218): cardiac phospholamban [K05852]
103799250: LOW QUALITY PROTEIN: sarcoplasmic/endoplasmic reticulum calcium ATPase 2-like [K05853; EC 7.2.2.10]
103804453: sarcoplasmic/endoplasmic reticulum calcium ATPase 3 [K05853; EC 7.2.2.10]
AGT (103803245): angiotensinogen [K09821]
AGTR1 (103811509): type-1 angiotensin II receptor [K04166]
AGTR2 (103803444): type-2 angiotensin II receptor [K04167]
ADRA1A (103802825): alpha-1A adrenergic receptor [K04135]
ADRA1B (103809490): alpha-1B adrenergic receptor [K04136]
ADRA1D (103810650): alpha-1D adrenergic receptor [K04137]
103801589: guanine nucleotide-binding protein G(q) subunit alpha-like [K04634]
PLCB1 (103801603): 1-phosphatidylinositol 4,5-bisphosphate phosphodiesterase beta-1 [K05858; EC 3.1.4.11]
PLCB4 (103807029): 1-phosphatidylinositol 4,5-bisphosphate phosphodiesterase beta-4 isoform X1 [K05858; EC 3.1.4.11]
PLCB2 (103809295): LOW QUALITY PROTEIN: 1-phosphatidylinositol 4,5-bisphosphate phosphodiesterase beta-2 [K05858; EC 3.1.4.11]
103804704: protein kinase [K02677; EC 2.7.11.13]
